Organism: Nyctereutes procyonoides. Proteins placed by automatic annotation (unreviewed entries).

Member: sulfite oxidase (EC 1.8.3.1). Genes: NYPRO_LOCUS9540 (A0A811YL12)
  sulfite + O2 + H2O = sulfate + H2O2 [RHEA:24600]

Pathway: sulfur metabolism (energy metabolism) in Nyctereutes procyonoides.
